# Glycolysis / Gluconeogenesis - Rathayibacter oskolensis
KEGG pathway roe00010
Organism: Rathayibacter oskolensis (Prokaryotes > Bacteria > Actinomycetota > Rathayibacter)
The steps and any description are KEGG's general ones. This genome's genes are matched to them by orthology.
Class: Metabolism > Carbohydrate metabolism

Glycolysis (Embden-Meyerhof pathway), glucose => pyruvate (module M00001, partly present):
Step 1: alpha-D-Glucose => alpha-D-Glucose 6-phosphate. ATP + alpha-D-Glucose <=> ADP + alpha-D-Glucose 6-phosphate (R01786, EC 2.7.1.2). Catalysed by glucokinase: Q0F99_16570.
Step 2: alpha-D-Glucose 6-phosphate <=> D-Fructose 6-phosphate (R13199, EC 5.3.1.9). Catalysed by glucose-6-phosphate isomerase: Q0F99_17445.
Step 3: D-Fructose 6-phosphate => D-Fructose 1,6-bisphosphate. Reaction R00756 or R05805. No gene is listed for this step.
Step 4: D-Fructose 1,6-bisphosphate <=> Glycerone phosphate + D-Glyceraldehyde 3-phosphate (R01068, EC 4.1.2.13). Catalysed by fructose-bisphosphate aldolase, class II: fbaA (Q0F99_00620).
Step 5: Glycerone phosphate <=> D-Glyceraldehyde 3-phosphate. D-Glyceraldehyde 3-phosphate <=> Glycerone phosphate (R01015, EC 5.3.1.1). Catalysed by triosephosphate isomerase (TIM): tpiA (Q0F99_17415).
Step 6: D-Glyceraldehyde 3-phosphate <=> 3-Phospho-D-glyceroyl phosphate. Reaction R01061 or R01063. No gene is listed for this step.
Step 7: 3-Phospho-D-glyceroyl phosphate <=> 3-Phospho-D-glycerate. ATP + 3-Phospho-D-glycerate <=> ADP + 3-Phospho-D-glyceroyl phosphate (R01512, EC 2.7.2.3). Catalysed by phosphoglycerate kinase: Q0F99_17410.
Step 8: 3-Phospho-D-glycerate <=> 2-Phospho-D-glycerate. 2-Phospho-D-glycerate <=> 3-Phospho-D-glycerate (R01518, EC 5.4.2.11). Catalysed by 2,3-bisphosphoglycerate-dependent phosphoglycerate mutase: Q0F99_02120.
Step 9: 2-Phospho-D-glycerate <=> Phosphoenolpyruvate. Reaction R00658. No gene is listed for this step.
Step 10: Phosphoenolpyruvate => Pyruvate. Reaction R00200. No gene is listed for this step.

Further reactions:
* D-Fructose 1,6-bisphosphate => D-Fructose 6-phosphate. D-Fructose 1,6-bisphosphate + H2O <=> D-Fructose 6-phosphate + Orthophosphate (R00762, EC 3.1.3.11). Catalysed by fructose-1,6-bisphosphatase II: glpX (Q0F99_00615), Q0F99_12675.
* alpha-D-Glucose <=> beta-D-Glucose (R01602, EC 5.1.3.3). Catalysed by aldose 1-epimerase: Q0F99_02240.
* beta-D-Glucose => beta-D-Glucose 6-phosphate. ATP + beta-D-Glucose <=> ADP + beta-D-Glucose 6-phosphate (R01600, EC 2.7.1.2). Catalysed by glucokinase: Q0F99_16570.
* alpha-D-Glucose 6-phosphate <=> beta-D-Glucose 6-phosphate (R02739, EC 5.3.1.9). Catalysed by glucose-6-phosphate isomerase: Q0F99_17445.
* alpha-D-Glucose 6-phosphate <=> beta-D-Fructose 6-phosphate (R02740, EC 5.3.1.9). Catalysed by glucose-6-phosphate isomerase: Q0F99_17445.
* Acetate => Acetyl-CoA. ATP + Acetate + CoA <=> AMP + Diphosphate + Acetyl-CoA (R00235, EC 6.2.1.1). Catalysed by acetyl-CoA synthetase: acs (Q0F99_08635), acs (Q0F99_13755).
* Ethanol <=> Acetaldehyde. Ethanol + NADP+ <=> Acetaldehyde + NADPH + H+ (R00746, EC 1.1.1.2). Catalysed by alcohol dehydrogenase (NADP+): Q0F99_02270.
* Ethanol <=> Acetaldehyde. Ethanol + NAD+ <=> Acetaldehyde + NADH + H+ (R00754, EC 1.1.1.1). Catalysed by alcohol dehydrogenase, propanol-preferring: Q0F99_06430.
